IMP biosynthesis via de novo pathway in Conchiformibius steedae

Class: Purine metabolism. Proteins placed by automatic annotation (unreviewed entries).

Sub-pathway: IMP from 5-formamido-1-(5-phospho-D-ribosyl)imidazole-4-carboxamide
Step 1 of 1: IMP cyclohydrolase (EC 3.5.4.10); phosphoribosylaminoimidazolecarboxamide formyltransferase (EC 2.1.2.3). Genes: purH (EII21_03270, A0A3P2A6C0)
  IMP + H2O = 5-formamido-1-(5-phospho-D-ribosyl)imidazole-4-carboxamide [RHEA:18445]
  (6R)-10-formyltetrahydrofolate + 5-amino-1-(5-phospho-beta-D-ribosyl)imidazole-4-carboxamide = 5-formamido-1-(5-phospho-D-ribosyl)imidazole-4-carboxamide + (6S)-5,6,7,8-tetrahydrofolate [RHEA:22192]

Sub-pathway: N(1)-(5-phospho-D-ribosyl)glycinamide from 5-phospho-alpha-D-ribose 1-diphosphate
Step 1 of 2: amidophosphoribosyltransferase (EC 2.4.2.14). Genes: purF (EII21_00240, A0A3P2A958)
  5-phospho-beta-D-ribosylamine + L-glutamate + diphosphate = 5-phospho-alpha-D-ribose 1-diphosphate + L-glutamine + H2O [RHEA:14905]
Step 2 of 2: phosphoribosylamine--glycine ligase (EC 6.3.4.13). Genes: purD (EII21_04380, A0A3P2A4Y1)
  5-phospho-beta-D-ribosylamine + glycine + ATP = N(1)-(5-phospho-beta-D-ribosyl)glycinamide + ADP + phosphate + H(+) [RHEA:17453]

Sub-pathway: N(2)-formyl-N(1)-(5-phospho-D-ribosyl)glycinamide from N(1)-(5-phospho-D-ribosyl)glycinamide (10-formyl THF route)
Step 1 of 1: phosphoribosylglycinamide formyltransferase 1 (EC 2.1.2.2). Genes: purN (EII21_03490, A0A3P2A6K8)
  N(1)-(5-phospho-beta-D-ribosyl)glycinamide + (6R)-10-formyltetrahydrofolate = N(2)-formyl-N(1)-(5-phospho-beta-D-ribosyl)glycinamide + (6S)-5,6,7,8-tetrahydrofolate + H(+) [RHEA:15053]

Sub-pathway: 5-amino-1-(5-phospho-D-ribosyl)imidazole from N(2)-formyl-N(1)-(5-phospho-D-ribosyl)glycinamide
Step 1 of 2: phosphoribosylformylglycinamidine synthase (EC 6.3.5.3). Genes: purL (EII21_02985, A0A3P2A6A7)
  N(2)-formyl-N(1)-(5-phospho-beta-D-ribosyl)glycinamide + L-glutamine + ATP + H2O = 2-formamido-N(1)-(5-O-phospho-beta-D-ribosyl)acetamidine + L-glutamate + ADP + phosphate + H(+) [RHEA:17129]
Step 2 of 2: phosphoribosylformylglycinamidine cyclo-ligase (EC 6.3.3.1). Genes: purM (EII21_00130, A0A3P2AB91)
  2-formamido-N(1)-(5-O-phospho-beta-D-ribosyl)acetamidine + ATP = 5-amino-1-(5-phospho-beta-D-ribosyl)imidazole + ADP + phosphate + H(+) [RHEA:23032]

Sub-pathway: 5-amino-1-(5-phospho-D-ribosyl)imidazole-4-carboxylate from 5-amino-1-(5-phospho-D-ribosyl)imidazole (N5-CAIR route)
Step 1 of 2: 5-(carboxyamino)imidazole ribonucleotide synthase (EC 6.3.4.18). Genes: purK (EII21_03695, A0A3P2A721)
  5-amino-1-(5-phospho-beta-D-ribosyl)imidazole + hydrogencarbonate + ATP = 5-carboxyamino-1-(5-phospho-D-ribosyl)imidazole + ADP + phosphate + 2 H(+) [RHEA:19317]
Step 2 of 2: 5-(carboxyamino)imidazole ribonucleotide mutase (EC 5.4.99.18). Genes: purE (EII21_01420, A0A3P2A8L9)
  5-carboxyamino-1-(5-phospho-D-ribosyl)imidazole + H(+) = 5-amino-1-(5-phospho-D-ribosyl)imidazole-4-carboxylate [RHEA:13193]

Sub-pathway: 5-amino-1-(5-phospho-D-ribosyl)imidazole-4-carboxamide from 5-amino-1-(5-phospho-D-ribosyl)imidazole-4-carboxylate
Step 1 of 2: phosphoribosylaminoimidazolesuccinocarboxamide synthase (EC 6.3.2.6). Genes: purC (EII21_05540, A0A3P2A4L0)
  5-amino-1-(5-phospho-D-ribosyl)imidazole-4-carboxylate + L-aspartate + ATP = (2S)-2-[5-amino-1-(5-phospho-beta-D-ribosyl)imidazole-4-carboxamido]succinate + ADP + phosphate + 2 H(+) [RHEA:22628]
Step 2 of 2: adenylosuccinate lyase (EC 4.3.2.2). Genes: EII21_00135 (A0A3P2A7Y3)
  (2S)-2-[5-amino-1-(5-phospho-beta-D-ribosyl)imidazole-4-carboxamido]succinate = 5-amino-1-(5-phospho-beta-D-ribosyl)imidazole-4-carboxamide + fumarate [RHEA:23920]
  N(6)-(1,2-dicarboxyethyl)-AMP = fumarate + AMP [RHEA:16853]
